Organism: Aquabacterium lacunae. Proteins placed by automatic annotation (unreviewed entries).

Sub-pathway: FAD from FMN
Step 1 of 1: FAD synthase (EC 2.7.7.2); riboflavin kinase (EC 2.7.1.26). Genes: EYS42_02510 (A0A4Q9H280)
  FMN + ATP + H(+) = FAD + diphosphate [RHEA:17237]
  riboflavin + ATP = FMN + ADP + H(+) [RHEA:14357]

Pathway: FAD biosynthesis (cofactor biosynthesis) in Aquabacterium lacunae.
